Organism: Botrytis hyacinthi. Proteins placed by automatic annotation (unreviewed entries).

Other members. Genes: BHYA_0244g00060 (A0A4Z1GEC7)

Pathway: protein lipoylation via exogenous pathway (protein modification) in Botrytis hyacinthi.
